MapMan bin: Lipid metabolism > lipid trafficking > endoplasmic reticulum-plastid lipid transfer > phospholipid transverse translocation > ALA-ALIS flippase complex > P4-type ATPase component ALA
Species: Marchantia polymorpha
Database: MapMan bin assignment (PLAZA 5.0)
Identifier: 5.8.2.1.1.1
Parent bin: Lipid metabolism > lipid trafficking > endoplasmic reticulum-plastid lipid transfer > phospholipid transverse translocation > ALA-ALIS flippase complex

Genes assigned to this bin (7):
- Mapoly0020s0104
- Mapoly0026s0031
- Mapoly0005s0144
- Mapoly0020s0113
- Mapoly0053s0006
- Mapoly0086s0023
- Mapoly0152s0029
